Organism: Jaapia argillacea MUCL 33604. Proteins placed by automatic annotation (unreviewed entries).

Other members. Genes: JAAARDRAFT_29677 (A0A067Q9B8)

Pathway: L-phenylalanine biosynthesis (amino-acid biosynthesis) in Jaapia argillacea MUCL 33604.
